Galactose metabolism in Asticcacaulis excentricus CB 48

Class: Carbohydrate metabolism. Proteins placed by automatic annotation (unreviewed entries).

Member: UDP-glucose 4-epimerase (EC 5.1.3.2). Genes: Astex_2309 (E8RMT2)
  UDP-alpha-D-glucose = UDP-alpha-D-galactose [RHEA:22168]
